UMP biosynthesis via de novo pathway in Paenibacillus beijingensis

Class: Pyrimidine metabolism. Proteins placed by automatic annotation (unreviewed entries).

Sub-pathway: (S)-dihydroorotate from bicarbonate
Step 1 of 3: carbamoyl-phosphate synthase (glutamine-hydrolyzing) (EC 6.3.5.5); glutaminase (EC 3.5.1.2). Genes: carA (VN24_19720, A0A0D5NM99)
  hydrogencarbonate + L-glutamine + 2 ATP + H2O = carbamoyl phosphate + L-glutamate + 2 ADP + phosphate + 2 H(+) [RHEA:18633]
  L-glutamine + H2O = L-glutamate + NH4(+) [RHEA:15889]
Step 1 of 3: carbamoyl-phosphate synthase (glutamine-hydrolyzing) (EC 6.3.5.5); carbamoyl-phosphate synthase (ammonia) (EC 6.3.4.16). Genes: carB (VN24_19725, A0A0D5NN05)
  hydrogencarbonate + L-glutamine + 2 ATP + H2O = carbamoyl phosphate + L-glutamate + 2 ADP + phosphate + 2 H(+) [RHEA:18633]
  hydrogencarbonate + NH4(+) + 2 ATP = carbamoyl phosphate + 2 ADP + phosphate + 2 H(+) [RHEA:18029]
Step 2 of 3: aspartate carbamoyltransferase (EC 2.1.3.2). Genes: pyrB (VN24_19710, A0A0D5NM34)
  carbamoyl phosphate + L-aspartate = N-carbamoyl-L-aspartate + phosphate + H(+) [RHEA:20013]
Step 3 of 3: dihydroorotase (EC 3.5.2.3). Genes: pyrC (VN24_00170, A0A0D5ND59), pyrC (VN24_19715, A0A0D5NMK0)
  (S)-dihydroorotate + H2O = N-carbamoyl-L-aspartate + H(+) [RHEA:24296]

Sub-pathway: orotate from (S)-dihydroorotate (NAD(+) route)
Step 1 of 1: dihydroorotate dehydrogenase (NAD(+)) (EC 1.3.1.14); dihydroorotate oxidase (fumarate) (EC 1.3.98.1). Genes: pyrD (VN24_00155, A0A0D5NR41)
  (S)-dihydroorotate + NAD(+) = orotate + NADH + H(+) [RHEA:13513]
  (S)-dihydroorotate + fumarate = orotate + succinate [RHEA:30059]
  (S)-dihydroorotate + A = orotate + AH2 [RHEA:18073]

Sub-pathway: orotate from (S)-dihydroorotate (quinone route)
Step 1 of 1: dihydroorotate dehydrogenase (quinone) (EC 1.3.5.2); dihydroorotate dehydrogenase (NAD(+)) (EC 1.3.1.14). Genes: pyrD (VN24_00365, A0A0D5NDX9)
  (S)-dihydroorotate + a quinone = orotate + a quinol [RHEA:30187]
  (S)-dihydroorotate + NAD(+) = orotate + NADH + H(+) [RHEA:13513]

Sub-pathway: UMP from orotate
Step 1 of 2: orotate phosphoribosyltransferase (EC 2.4.2.10). Genes: pyrE (VN24_19735, A0A0D5NM39)
  orotidine 5'-phosphate + diphosphate = orotate + 5-phospho-alpha-D-ribose 1-diphosphate [RHEA:10380]
Step 2 of 2: orotidine-5'-phosphate decarboxylase (EC 4.1.1.23). Genes: pyrF (VN24_19730, A0A0D5NN86)
  orotidine 5'-phosphate + H(+) = UMP + CO2 [RHEA:11596]
